UDP-N-acetyl-alpha-D-glucosamine biosynthesis in Paraperlucidibaca baekdonensis

Class: Nucleotide-sugar biosynthesis. Proteins placed by automatic annotation (unreviewed entries).

Sub-pathway: UDP-N-acetyl-alpha-D-glucosamine from N-acetyl-alpha-D-glucosamine 1-phosphate
Step 1 of 1: UDP-N-acetylglucosamine diphosphorylase (EC 2.7.7.23); glucosamine-1-phosphate N-acetyltransferase (EC 2.3.1.157). Genes: glmU (DFR26_0336, A0A3E0H8W6)
  N-acetyl-alpha-D-glucosamine 1-phosphate + UTP + H(+) = UDP-N-acetyl-alpha-D-glucosamine + diphosphate [RHEA:13509]
  alpha-D-glucosamine 1-phosphate + acetyl-CoA = N-acetyl-alpha-D-glucosamine 1-phosphate + CoA + H(+) [RHEA:13725]
